Integrated stress response (ISR) signaling pathway - Ligilactobacillus murinus
KEGG pathway lmur04156
Organism: Ligilactobacillus murinus (Prokaryotes > Bacteria > Bacilli > Ligilactobacillus)
Derived from the reference map by orthology, which does not show that the pathway is active here.
Only part of this genome's gene assignments is listed here.
Class: Cellular Processes > Cell growth and death

[Genes]
  groL (CPS94_01440): chaperonin GroEL [K04077; EC 5.6.1.7]
